Carbohydrates and related molecules in Methylacidiphilum fumariolicum SolV
Subsystem of EMBL GEMs Methylacidiphilum fumariolicum SolV, a genome-scale metabolic model of Methylacidiphilum fumariolicum SolV. It holds 5 reactions and 3 genes.
The model file names no subsystems; reactions are grouped by the subsystem or pathway that their identifiers have in BiGG, VMH, KEGG or MetaCyc, so a group may be only a fragment of its pathway.

1. Aldehyde dehydrogenase  propanal  NAD (ALDD3)
   H2O + NAD+ + Propanal -> 2 H+ + NADH + Propionate (n-C3:0)  (cytosol)
   Genes: WP_009061166.1

2. Aldehyde dehydrogenase  aminoacetaldehyde  NAD (ALDD31_1)
   H2O + NAD+ + Aminoacetaldehyde -> Glycine + H+ + NADH  (cytosol)
   Genes: WP_009061166.1

3. Aldehyde dehydrogenase  hexanal  NAD (ALDD6), EC 1.2.1.3, 1.2.1.36, 1.2.1.48
   H2O + NAD+ + Hexanal -> 2 H+ + Hexanoate (n-C6:0) + NADH  (cytosol)
   Genes: WP_009061166.1

4. Methyl cis aconitase (MCA)
   2-Methylcitrate <-> Methylisocitrate  (cytosol)
   Genes: WP_009060759.1

5. B phosphoglucomutase (PGMT_B), EC 5.4.2.6
   Beta D glucose 6 phosphate <-> Beta D Glucose 1 phosphate  (cytosol)
   Genes: WP_009062057.1

Genes: WP_009061166.1, WP_009060759.1, WP_009062057.1